Organism: Mycolicibacterium chitae. Proteins placed by automatic annotation (unreviewed entries).

Sub-pathway: 5-aminolevulinate from L-glutamyl-tRNA(Glu)
Step 1 of 2: glutamyl-tRNA reductase (EC 1.2.1.70). Genes: hemA (NCTC10485_04052, A0A3S4VED1)
  (S)-4-amino-5-oxopentanoate + tRNA(Glu) + NADP(+) = L-glutamyl-tRNA(Glu) + NADPH + H(+) [RHEA:12344]
Step 2 of 2: glutamate-1-semialdehyde 2,1-aminomutase (EC 5.4.3.8). Genes: hemL_1 (NCTC10485_04035, A0A3S4VEC0)
  (S)-4-amino-5-oxopentanoate = 5-aminolevulinate [RHEA:14265]

Sub-pathway: coproporphyrinogen-III from 5-aminolevulinate
Step 1 of 4: porphobilinogen synthase (EC 4.2.1.24). Genes: hemB (NCTC10485_04049, A0A448IBL4)
  2 5-aminolevulinate = porphobilinogen + 2 H2O + H(+) [RHEA:24064]
Step 4 of 4: uroporphyrinogen decarboxylase (EC 4.1.1.37). Genes: hemE (NCTC10485_02833, A0A448I890)
  uroporphyrinogen III + 4 H(+) = coproporphyrinogen III + 4 CO2 [RHEA:19865]

Pathway: protoporphyrin-IX biosynthesis (porphyrin-containing compound metabolism) in Mycolicibacterium chitae.
